NADH dehydrogenase in Nitrospira defluvii

Genome GCA_000196815.1 (Other_Bacteria); 13 of 15 orthologous groups present.

- NuoB, NADH:ubiquinone oxidoreductase 20 kD subunit (chain B) or related Fe-S oxidoreductase (COG0377; EC 7.1.1.2): NIDE0235 (CBK40017.1, 175 aa), NIDE0614 (CBK40386.1, 159 aa)
- NuoD, NADH:ubiquinone oxidoreductase 49 kD subunit (chain D) (COG0649; EC 7.1.1.2): NIDE0233 (CBK40015.1, 415 aa), NIDE0613 (CBK40385.1, 583 aa)
- NuoK, NADH:ubiquinone oxidoreductase subunit 11 or 4L (chain K) (COG0713; EC 7.1.1.2): NIDE0229 (CBK40011.1, 100 aa), NIDE0605 (CBK40378.1, 101 aa)
- NuoA, NADH:ubiquinone oxidoreductase subunit 3 (chain A) (COG0838; EC 7.1.1.2): NIDE0236 (CBK40018.1, 127 aa), NIDE0615 (CBK40387.1, 123 aa)
- NuoJ, NADH:ubiquinone oxidoreductase subunit 6 (chain J) (COG0839; EC 7.1.1.2): NIDE0230 (CBK40012.1, 174 aa), NIDE0606 (CBK40379.1, 206 aa)
- NuoC, NADH:ubiquinone oxidoreductase 27 kD subunit (chain C) (COG0852; EC 7.1.1.2): NIDE0234 (CBK40016.1, 165 aa), NIDE0613 (CBK40385.1, 583 aa)
- NuoH, NADH:ubiquinone oxidoreductase subunit 1 (chain H) (COG1005; EC 7.1.1.2): NIDE0608 (CBK40381.1, 355 aa)
- NuoN, NADH:ubiquinone oxidoreductase subunit 2 (chain N) (COG1007; EC 7.1.1.2): NIDE0225 (CBK40007.1, 498 aa), NIDE0602 (CBK40375.1, 491 aa)
- NuoM, NADH:ubiquinone oxidoreductase subunit 4 (chain M) (COG1008; EC 7.1.1.2): NIDE0226 (CBK40008.1, 551 aa), NIDE0227 (CBK40009.1, 519 aa), NIDE0603 (CBK40376.1, 522 aa), NIDE4387 (CBK44047.1, 435 aa)
- NuoL, Membrane H+-translocase/NADH:ubiquinone oxidoreductase subunit 5 (chain L)/Multisubunit Na+/H+ antiporter, MnhA subunit (COG1009; EC 7.1.1.2): NIDE0228 (CBK40010.1, 667 aa), NIDE0604 (CBK40377.1, 632 aa), NIDE1769 (CBK41500.1, 555 aa), NIDE4386 (CBK44046.1, 564 aa)
- NuoI, Formate hydrogenlyase subunit 6/NADH:ubiquinone oxidoreductase 23 kD subunit (chain I) (COG1143; EC 7.1.1.2): NIDE0231 (CBK40013.1, 202 aa), NIDE0607 (CBK40380.1, 191 aa), NIDE4140 (CBK43808.1, 115 aa)
- NuoF, NADH:ubiquinone oxidoreductase, NADH-binding 51 kD subunit (chain F) (COG1894; EC 7.1.1.2): NIDE0611 (CBK40383.1, 435 aa), NIDE1931 (CBK41657.1, 498 aa), NIDE3560 (CBK43244.1, 425 aa)
- NuoE, NADH:ubiquinone oxidoreductase 24 kD subunit (chain E) (COG1905; EC 7.1.1.2): NIDE0612 (CBK40384.1, 178 aa), NIDE1930 (CBK41656.1, 149 aa)
Not found in this genome: NuoG (COG1034), NDUFA12 (COG3761)
